Selenocysteinyl-tRNA(Sec) biosynthesis in Hafnia alvei FB1

Class: Aminoacyl-tRNA biosynthesis. Proteins placed by automatic annotation (unreviewed entries).

Sub-pathway: L-seryl-tRNA(Sec) from L-serine and tRNA(Sec)
Step 1 of 1: serine--tRNA ligase (EC 6.1.1.11). Genes: serS (AT03_08210, A0A097R0Z0)
  tRNA(Sec) + L-serine + ATP = L-seryl-tRNA(Sec) + AMP + diphosphate + H(+) [RHEA:42580]
  tRNA(Ser) + L-serine + ATP = L-seryl-tRNA(Ser) + AMP + diphosphate + H(+) [RHEA:12292]

Sub-pathway: selenocysteinyl-tRNA(Sec) from L-seryl-tRNA(Sec) (bacterial route)
Step 1 of 1: L-seryl-tRNA(Sec) selenium transferase (EC 2.9.1.1). Genes: selA (AT03_19625, A0A097R6N8)
  L-seryl-tRNA(Sec) + selenophosphate + H(+) = L-selenocysteinyl-tRNA(Sec) + phosphate [RHEA:22728]
